Organism: Methylococcus capsulatus Bath, genome GCF_000008325.1 (Gammaproteobacteria); 7 of 8 orthologous groups of one pathway present.

- UbiE, Ubiquinone/menaquinone biosynthesis C-methylase UbiE/MenG (COG2226): MCA_RS02410 (WP_041361425.1, 204 aa), MCA_RS05565 (WP_010960422.1, 275 aa), MCA_RS06810 (WP_010960661.1, 247 aa), MCA_RS07095 (WP_010960717.1, 208 aa), MCA_RS07685 (WP_050738237.1, 263 aa), MCA_RS09870 (WP_010961262.1, 248 aa), MCA_RS09930 (WP_017366330.1, 176 aa), MCA_RS12695 (WP_010961807.1, 220 aa), MCA_RS13745 (WP_228370222.1, 263 aa), MCA_RS14730 (WP_010962192.1, 276 aa), MCA_RS15030 (WP_010962249.1, 216 aa), MCA_RS15300 (WP_010959837.1, 138 aa), MCA_RS16325 (WP_010961780.1, 289 aa)
- CypX, Cytochrome P450 (COG2124; EC 1.14.14.46): MCA_RS13265 (WP_010961920.1, 551 aa)
  a C2-C8-saturated long-chain fatty acyl-[ACP] + 2 reduced [flavodoxin] + 3 O2 = 6-carboxyhexanoyl-[ACP] + a fatty aldehyde + 2 oxidized [flavodoxin] + 3 H2O + 3 H(+)
- BioF, 7-keto-8-aminopelargonate synthetase (COG0156; EC 2.3.1.47): MCA_RS05555 (WP_010960420.1, 387 aa)
  6-carboxyhexanoyl-[ACP] + L-alanine + H(+) = (8S)-8-amino-7-oxononanoate + holo-[ACP] + CO2
- BioA, Adenosylmethionine-8-amino-7-oxononanoate aminotransferase (COG0161; EC 2.6.1.62): MCA_RS00085 (WP_010959390.1, 451 aa)
  (8S)-8-amino-7-oxononanoate + S-adenosyl-L-methionine = S-adenosyl-4-methylsulfanyl-2-oxobutanoate + (7R,8S)-7,8-diammoniononanoate
- BioD, Dethiobiotin synthetase (COG0132; EC 6.3.3.3): MCA_RS05570 (WP_010960423.1, 228 aa)
  (7R,8S)-7,8-diammoniononanoate + CO2 + ATP = (4R,5S)-dethiobiotin + ADP + phosphate + 3 H(+)
- BioB, Biotin synthase (COG0502; EC 2.8.1.6): MCA_RS05550 (WP_041361465.1, 326 aa)
  (4R,5S)-dethiobiotin + (sulfur carrier)-SH + 2 reduced [2Fe-2S]-[ferredoxin] + 2 S-adenosyl-L-methionine = (sulfur carrier)-H + biotin + 2 5'-deoxyadenosine + 2 L-methionine + 2 oxidized [2Fe-2S]-[ferredoxin]
- BirA2, Biotin-protein ligase (COG0340; EC 6.3.4.15): MCA_RS08755 (WP_010961034.1, 331 aa)
  biotin + L-lysyl-[protein] + ATP = N(6)-biotinyl-L-lysyl-[protein] + AMP + diphosphate + H(+)
Not found in this genome: BioW (COG1424)

Pathway or system: Biotin biosynthesis.
